Pathway: Ubiquinone and other terpenoid-quinone biosynthesis - Shewanella litorisediminis
KEGG pathway slit00130
Organism: Shewanella litorisediminis (Prokaryotes > Bacteria > other Gammaproteobacteria > Shewanella)
The steps and any description are KEGG's general ones. This genome's genes are matched to them by orthology.
Class: Metabolism > Metabolism of cofactors and vitamins

Menaquinone biosynthesis, chorismate (+ polyprenyl-PP) => menaquinol (module M00116, complete in this genome):
(1) Chorismate <=> Isochorismate (R01717, EC 5.4.4.2). Catalysed by menaquinone-specific isochorismate synthase: JQC75_00610.
(2) Isochorismate => 2-Succinyl-5-enolpyruvyl-6-hydroxy-3-cyclohexene-1-carboxylate. Isochorismate + 2-Oxoglutarate <=> 2-Succinyl-5-enolpyruvyl-6-hydroxy-3-cyclohexene-1-carboxylate + CO2 (R08165, EC 2.2.1.9). Catalysed by 2-succinyl-5-enolpyruvyl-6-hydroxy-3-cyclohexene-1-carboxylate synthase: JQC75_17795.
(3) 2-Succinyl-5-enolpyruvyl-6-hydroxy-3-cyclohexene-1-carboxylate => (1R,6R)-6-Hydroxy-2-succinylcyclohexa-2,4-diene-1-carboxylate. 2-Succinyl-5-enolpyruvyl-6-hydroxy-3-cyclohexene-1-carboxylate <=> (1R,6R)-6-Hydroxy-2-succinylcyclohexa-2,4-diene-1-carboxylate + Pyruvate (R08166, EC 4.2.99.20). Catalysed by 2-succinyl-6-hydroxy-2,4-cyclohexadiene-1-carboxylate synthase: menH (JQC75_17800).
(4) (1R,6R)-6-Hydroxy-2-succinylcyclohexa-2,4-diene-1-carboxylate => 2-Succinylbenzoate. 2-Succinylbenzoate + H2O <=> (1R,6R)-6-Hydroxy-2-succinylcyclohexa-2,4-diene-1-carboxylate (R04031, EC 4.2.1.113). Catalysed by o-succinylbenzoate synthase: menC (JQC75_17805).
(5) 2-Succinylbenzoate => 2-Succinylbenzoyl-CoA. ATP + 2-Succinylbenzoate + CoA <=> AMP + Diphosphate + 2-Succinylbenzoyl-CoA (R04030, EC 6.2.1.26). Catalysed by o-succinylbenzoate---CoA ligase: menE (JQC75_17810).
(6) 2-Succinylbenzoyl-CoA <=> 1,4-Dihydroxy-2-naphthoyl-CoA. 2-Succinylbenzoyl-CoA <=> 1,4-Dihydroxy-2-naphthoyl-CoA + H2O (R07263, EC 4.1.3.36). Catalysed by naphthoate synthase: JQC75_18710.
(7) 1,4-Dihydroxy-2-naphthoyl-CoA => 1,4-Dihydroxy-2-naphthoate. 1,4-Dihydroxy-2-naphthoyl-CoA + H2O <=> 1,4-Dihydroxy-2-naphthoate + CoA (R07262, EC 3.1.2.28). Catalysed by 1,4-dihydroxy-2-naphthoyl-CoA hydrolase: JQC75_15145.
(8) 1,4-Dihydroxy-2-naphthoate + all-trans-Polyprenyl diphosphate => Demethylmenaquinol. all-trans-Polyprenyl diphosphate + 1,4-Dihydroxy-2-naphthoate <=> Demethylmenaquinol + Diphosphate + CO2 (R10757, EC 2.5.1.74). Catalysed by 1,4-dihydroxy-2-naphthoate polyprenyltransferase: JQC75_06705.
(9) Demethylmenaquinol => Menaquinol. Demethylmenaquinol + S-Adenosyl-L-methionine <=> Menaquinol + S-Adenosyl-L-homocysteine (R09736, EC 2.1.1.163). Catalysed by demethylmenaquinone methyltransferase / 2-methoxy-6-polyprenyl-1,4-benzoquinol methylase: ubiE (JQC75_16390).

Ubiquinone biosynthesis, prokaryotes, chorismate (+ polyprenyl-PP) => ubiquinol (module M00117, complete in this genome):
(1) Chorismate <=> 4-Hydroxybenzoate. 4-Hydroxybenzoate + Pyruvate <=> Chorismate (R01302, EC 4.1.3.40). Catalysed by chorismate lyase: JQC75_18620.
(2) 4-Hydroxybenzoate + all-trans-Polyprenyl diphosphate => 4-Hydroxy-3-polyprenylbenzoate. all-trans-Polyprenyl diphosphate + 4-Hydroxybenzoate <=> 4-Hydroxy-3-polyprenylbenzoate + Diphosphate (R05000, EC 2.5.1.39). Catalysed by 4-hydroxybenzoate polyprenyltransferase: ubiA (JQC75_02010).
(3) 4-Hydroxy-3-polyprenylbenzoate => 2-Polyprenylphenol. 2-Polyprenylphenol + CO2 <=> 4-Hydroxy-3-polyprenylbenzoate (R04985, EC 4.1.1.98). Catalysed by 4-hydroxy-3-polyprenylbenzoate decarboxylase: ubiD (JQC75_02040); flavin prenyltransferase: JQC75_03625.
(4) 2-Polyprenylphenol => 2-Polyprenyl-6-hydroxyphenol. 2-Polyprenylphenol + NADPH + H+ + Oxygen <=> 2-Polyprenyl-6-hydroxyphenol + NADP+ + H2O (R08768, EC 1.14.13.240). Catalysed by 2-polyprenylphenol 6-hydroxylase: JQC75_14110.
(5) 2-Polyprenyl-6-hydroxyphenol => 2-Polyprenyl-6-methoxyphenol. 2-Polyprenyl-6-hydroxyphenol + S-Adenosyl-L-methionine <=> 2-Polyprenyl-6-methoxyphenol + S-Adenosyl-L-homocysteine (R08769, EC 2.1.1.222). Catalysed by 2-polyprenyl-6-hydroxyphenyl methylase / 3-demethylubiquinone-9 3-methyltransferase: ubiG (JQC75_08625).
(6) 2-Polyprenyl-6-methoxyphenol => 2-Methoxy-6-all-trans-polyprenyl-1,4-benzoquinol. 2-Polyprenyl-6-methoxyphenol + Oxygen <=> 2-Methoxy-6-all-trans-polyprenyl-1,4-benzoquinol + H2O (R12658, EC 1.14.13.-). Catalysed by 2-octaprenyl-6-methoxyphenol hydroxylase: ubiH (JQC75_14115).
(7) 2-Methoxy-6-all-trans-polyprenyl-1,4-benzoquinol => 5-Methoxy-2-methyl-3-(all-trans-polyprenyl)benzene-1,4-diol. S-Adenosyl-L-methionine + 2-Methoxy-6-all-trans-polyprenyl-1,4-benzoquinol <=> S-Adenosyl-L-homocysteine + 5-Methoxy-2-methyl-3-(all-trans-polyprenyl)benzene-1,4-diol (R09737, EC 2.1.1.201). Catalysed by demethylmenaquinone methyltransferase / 2-methoxy-6-polyprenyl-1,4-benzoquinol methylase: ubiE.
(8) 5-Methoxy-2-methyl-3-(all-trans-polyprenyl)benzene-1,4-diol => 3-Demethylubiquinol. 5-Methoxy-2-methyl-3-(all-trans-polyprenyl)benzene-1,4-diol + Reduced acceptor + Oxygen <=> 3-Demethylubiquinol + Acceptor + H2O (R12067, EC 1.14.99.60). Catalysed by 3-demethoxyubiquinol 3-hydroxylase: JQC75_13375.
(9) 3-Demethylubiquinol => Ubiquinol. S-Adenosyl-L-methionine + 3-Demethylubiquinol <=> S-Adenosyl-L-homocysteine + Ubiquinol (R12657, EC 2.1.1.64). Catalysed by 2-polyprenyl-6-hydroxyphenyl methylase / 3-demethylubiquinone-9 3-methyltransferase: ubiG.

Further reactions:
Phylloquinone => Phylloquinol. Phylloquinone + NADH + H+ <=> Phylloquinol + NAD+ (R03816, EC 1.6.5.2). Catalysed by NAD(P)H dehydrogenase (quinone): JQC75_14155; NAD(P)H dehydrogenase (quinone): JQC75_18260.
Links 2-Polyprenyl-3-methyl-6-methoxy-1,4-benzoquinone and 2-Polyprenyl-3-methyl-5-hydroxy-6-methoxy-1,4-benzoquinone. 2-Polyprenyl-3-methyl-6-methoxy-1,4-benzoquinone + Reduced acceptor + Oxygen <=> 2-Polyprenyl-3-methyl-5-hydroxy-6-methoxy-1,4-benzoquinone + Acceptor + H2O (R08775, EC 1.14.13.-). Catalysed by 3-demethoxyubiquinol 3-hydroxylase: JQC75_13375.
Menaquinone => Menaquinol. Menaquinone + H+ + NADH <=> Menaquinol + NAD+ (R02964, EC 1.6.5.2). Catalysed by NAD(P)H dehydrogenase (quinone): JQC75_14155; NAD(P)H dehydrogenase (quinone): JQC75_18260.
3-(4-Hydroxyphenyl)pyruvate => Homogentisate. 3-(4-Hydroxyphenyl)pyruvate + Oxygen <=> Homogentisate + CO2 (R02521, EC 1.13.11.27). Catalysed by 4-hydroxyphenylpyruvate dioxygenase: hppD (JQC75_07750).
2-Polyprenyl-6-methoxyphenol + Oxygen <=> 2-Polyprenyl-6-methoxy-1,4-benzoquinone + H2O (R08773, EC 1.14.13.-). Catalysed by 2-octaprenyl-6-methoxyphenol hydroxylase: ubiH.
2-Polyprenyl-6-methoxy-1,4-benzoquinone + S-Adenosyl-L-methionine <=> 2-Polyprenyl-3-methyl-6-methoxy-1,4-benzoquinone + S-Adenosyl-L-homocysteine (R08774). Catalysed by demethylmenaquinone methyltransferase / 2-methoxy-6-polyprenyl-1,4-benzoquinol methylase: ubiE.

Modules complete in this genome:
Menaquinone biosynthesis, chorismate (+ polyprenyl-PP) => menaquinol (M00116)
Ubiquinone biosynthesis, prokaryotes, chorismate (+ polyprenyl-PP) => ubiquinol (M00117)
Ubiquinone biosynthesis, O2-independent, prokaryotes, chorismate (+ polyprenyl-PP) => ubiquinol (M00989)
